Peptidoglycan biosynthesis in Oceanisphaera psychrotolerans

Class: Cell wall biogenesis. Proteins placed by automatic annotation (unreviewed entries).

Member: UDP-N-acetylmuramate dehydrogenase (EC 1.3.1.98). Genes: murB (BFR47_15465, A0A1J4QC28)
  UDP-N-acetyl-alpha-D-muramate + NADP(+) = UDP-N-acetyl-3-O-(1-carboxyvinyl)-alpha-D-glucosamine + NADPH + H(+) [RHEA:12248]
Member: glutamate racemase (EC 5.1.1.3). Genes: murI (BFR47_14585, A0A1J4QE09)
  L-glutamate = D-glutamate [RHEA:12813]
Member: UDP-N-acetylmuramoyl-L-alanine--D-glutamate ligase (EC 6.3.2.9). Genes: murD (BFR47_13695, A0A1J4QFV5)
  UDP-N-acetyl-alpha-D-muramoyl-L-alanine + D-glutamate + ATP = UDP-N-acetyl-alpha-D-muramoyl-L-alanyl-D-glutamate + ADP + phosphate + H(+) [RHEA:16429]
Member: UDP-N-acetylglucosamine 1-carboxyvinyltransferase (EC 2.5.1.7). Genes: murA (BFR47_13315, A0A1J4QFX6)
  phosphoenolpyruvate + UDP-N-acetyl-alpha-D-glucosamine = UDP-N-acetyl-3-O-(1-carboxyvinyl)-alpha-D-glucosamine + phosphate [RHEA:18681]
Member: UDP-N-acetylmuramate--L-alanine ligase (EC 6.3.2.8). Genes: murC (BFR47_13710, A0A1J4QH70)
  UDP-N-acetyl-alpha-D-muramate + L-alanine + ATP = UDP-N-acetyl-alpha-D-muramoyl-L-alanine + ADP + phosphate + H(+) [RHEA:23372]
Member: UDP-N-acetylmuramoyl-L-alanyl-D-glutamate--2,6-diaminopimelate ligase (EC 6.3.2.13). Genes: murE (BFR47_13680, A0A1J4QED0)
  UDP-N-acetyl-alpha-D-muramoyl-L-alanyl-D-glutamate + meso-2,6-diaminopimelate + ATP = UDP-N-acetyl-alpha-D-muramoyl-L-alanyl-gamma-D-glutamyl-meso-2,6-diaminopimelate + ADP + phosphate + H(+) [RHEA:23676]
Member: peptidoglycan glycosyltransferase (EC 2.4.99.28). Genes: ftsW (BFR47_13700, A0A1J4QDJ2), BFR47_14170 (A0A1J4QE28), BFR47_00920 (A0A1J4QIF1), mtgA (BFR47_08805, A0A1J4QKG8)
  [GlcNAc-(1->4)-Mur2Ac(oyl-L-Ala-gamma-D-Glu-L-Lys-D-Ala-D-Ala)](n)-di-trans,octa-cis-undecaprenyl diphosphate + beta-D-GlcNAc-(1->4)-Mur2Ac(oyl-L-Ala-gamma-D-Glu-L-Lys-D-Ala-D-Ala)-di-trans,octa-cis-undecaprenyl diphosphate = [GlcNAc-(1->4)-Mur2Ac(oyl-L-Ala-gamma-D-Glu-L-Lys-D-Ala-D-Ala)](n+1)-di-trans,octa-cis-undecaprenyl diphosphate + di-trans,octa-cis-undecaprenyl diphosphate + H(+) [RHEA:23708]
Member: UDP-N-acetylmuramoyl-tripeptide--D-alanyl-D-alanine ligase (EC 6.3.2.10). Genes: murF (BFR47_13685, A0A1J4QEB0)
  D-alanyl-D-alanine + UDP-N-acetyl-alpha-D-muramoyl-L-alanyl-gamma-D-glutamyl-meso-2,6-diaminopimelate + ATP = UDP-N-acetyl-alpha-D-muramoyl-L-alanyl-gamma-D-glutamyl-meso-2,6-diaminopimeloyl-D-alanyl-D-alanine + ADP + phosphate + H(+) [RHEA:28374]
Member: phospho-N-acetylmuramoyl-pentapeptide-transferase (EC 2.7.8.13). Genes: mraY (BFR47_13690, A0A1J4QDF0)
  UDP-N-acetyl-alpha-D-muramoyl-L-alanyl-gamma-D-glutamyl-meso-2,6-diaminopimeloyl-D-alanyl-D-alanine + di-trans,octa-cis-undecaprenyl phosphate = di-trans,octa-cis-undecaprenyl diphospho-N-acetyl-alpha-D-muramoyl-L-alanyl-D-glutamyl-meso-2,6-diaminopimeloyl-D-alanyl-D-alanine + UMP [RHEA:28386]
Member: undecaprenyldiphospho-muramoylpentapeptide beta-N-acetylglucosaminyltransferase (EC 2.4.1.227). Genes: murG (BFR47_13705, A0A1J4QG41)
  di-trans,octa-cis-undecaprenyl diphospho-N-acetyl-alpha-D-muramoyl-L-alanyl-D-glutamyl-meso-2,6-diaminopimeloyl-D-alanyl-D-alanine + UDP-N-acetyl-alpha-D-glucosamine = di-trans,octa-cis-undecaprenyl diphospho-[N-acetyl-alpha-D-glucosaminyl-(1->4)]-N-acetyl-alpha-D-muramoyl-L-alanyl-D-glutamyl-meso-2,6-diaminopimeloyl-D-alanyl-D-alanine + UDP + H(+) [RHEA:31227]
Other members. Genes: BFR47_04370 (A0A1J4QCN7), BFR47_12835 (A0A1J4QGA8), ftsI (BFR47_13675, A0A1J4QH55), BFR47_09930 (A0A1J4QH73), murJ (BFR47_13200, A0A1J4QHE1), BFR47_10525 (A0A1J4QIH1), mrdA (BFR47_09950, A0A1J4QIS1)
